# One carbon pool by folate - Streptococcus orisratti subsp. futianensis FT1-55
KEGG pathway sori00670
Organism: Streptococcus orisratti subsp. futianensis FT1-55
Projected from a reference pathway through KEGG orthologs, so not all of it need apply to this organism.
Only part of this genome's gene assignments is listed here.
Class: Metabolism > Metabolism of cofactors and vitamins

Reactions:
  L-Methionine => S-Adenosyl-L-methionine. Orthophosphate + Diphosphate + S-Adenosyl-L-methionine <=> ATP + L-Methionine + H2O (R00177, EC 2.5.1.6). Catalysed by S-adenosylmethionine synthetase: metK (ACOX92_07225).
  L-Homocysteine => L-Methionine. S-Methyl-L-methionine + L-Homocysteine <=> 2 L-Methionine (R11063, EC 2.1.1.10). Catalysed by homocysteine S-methyltransferase: mmuM (ACOX92_01505).

Other genes on the map:
  lpdA (ACOX92_10790): dihydrolipoyl dehydrogenase [K00382; EC 1.8.1.4]
